Organism: Rattus norvegicus

Inferred computationally, by protein orthology, from the curated human pathway; names of forms and residue numbers follow that pathway's proteins.

Steps, following the curated links (steps without a link are placed after those that make their inputs):

1. RIPK1 is phosphorylated
Reaction: RIPK1:RIPK3 + ATP -> p-S-RIPK1:RIPK3 + ADP
Compartment: cytosol
Catalyst: RIPK1:RIPK3, protein serine/threonine kinase activity (active unit: RIPK1) (EC 2.7.11.-)
Inhibited by: RIPK1:RIPK3:sorafenib, ponatinib, pazopanib
Where:
  RIPK1:RIPK3 = complex of RIPK1, RIPK3
  p-S-RIPK1:RIPK3 = complex of phospho-Ripk1 {O-phospho-L-serine at 166}, RIPK3
  RIPK1:RIPK3:sorafenib, ponatinib, pazopanib = complex of RIPK1:RIPK3, sorafenib, ponatinib
  sorafenib, ponatinib = any of AP24534, sorafenib, GW 78603
  AP24534 = ponatinib [Guide to Pharmacology:5890]
  sorafenib = sorafenib [Guide to Pharmacology:5711]
  GW 78603 = pazopanib [Guide to Pharmacology:5698]
PMID: 24059293, 29464983, 18408713, 30988283, 32269263, 30146158, 19524512, 19524513, 25996294, 11734559, 11101870, 28661484, 25801023, 30420664, 26344099, 25801024
Leads to: step 3

2. RIPK3 is phosphorylated
Reaction: p-S-RIPK1:RIPK3 + 2 ATP -> p-S166-RIPK1:p-S199,227-RIPK3 + 2 ADP
Compartment: cytosol
Catalyst: RIPK1:RIPK3, protein serine/threonine kinase activity (active unit: RIPK1) (EC 2.7.11.-)
Inhibited by: RIPK1:RIPK3:sorafenib, ponatinib, pazopanib
Where:
  p-S166-RIPK1:p-S199,227-RIPK3 = complex of phospho-Ripk1 {O-phospho-L-serine at 166}, p-S199,227-RIPK3 (Ripk3)
  p-S199,227-RIPK3 (Ripk3): with O-phospho-L-serine at 199, O-phospho-L-serine at 227
PMID: 24059293, 24557836, 29464983, 18408713, 23612963, 25459880, 24902899, 29681455, 24902904, 22265413, 19524512, 19524513, 25996294, 30131368, 11101870, 11734559, 28661484
Leads to: step 3, step 4

3. RIPK1:RIPK3 oligomerizes to form amyloid-like fibrils
Reaction: p-S166-RIPK1:p-S199,227-RIPK3 -> p-S-RIPK1:p-S199,227-RIPK3 oligomer
Compartment: cytosol
PMID: 30131368, 24902899, 22817896, 29681455, 24902904
Leads to: step 4

4. RIPK1:RIPK3 oligomer binds MLKL
Reaction: p-S-RIPK1:p-S199,227-RIPK3 oligomer + 4 MLKL -> (RIPK1:RIPK3)oligomer:4xMLKL
Compartment: cytosol
Where:
  (RIPK1:RIPK3)oligomer:4xMLKL = complex of p-S-RIPK1:p-S199,227-RIPK3 oligomer, 4 MLKL
PMID: 32234780, 24012422, 24703947, 23612963, 24366341, 23835476, 30509860, 22421439, 32561730, 24813885, 29930286, 25288762, 24316671, 22265413, 24095729, 32561735, 24434512, 26868910, 31553902, 25220470, 26024392, 31712266, 27999433, 29445128
Leads to: step 5

5. RIPK3 phosphorylates MLKL
Reaction: 8 ATP + (RIPK1:RIPK3)oligomer:4xMLKL -> (p-S-RIPK1:p-S199,227-RIPK3) oligomer:4xp-T357,S358-MLKL + 8 ADP
Compartment: cytosol
Catalyst: (RIPK1:RIPK3)oligomer:4xMLKL, protein serine/threonine kinase activity (active unit: p-S199,227-RIPK3 (Ripk3)) (EC 2.7.11.-)
Where:
  (p-S-RIPK1:p-S199,227-RIPK3) oligomer:4xp-T357,S358-MLKL = complex of 4 phospho-Mlkl {O-phospho-L-serine at 358, O-phospho-L-threonine at 357}, p-S-RIPK1:p-S199,227-RIPK3 oligomer
PMID: 32234780, 24012422, 24703947, 23612963, 24366341, 23835476, 30509860, 22421439, 32561730, 29930286, 24316671, 22265413, 32561735, 26024392, 31553902, 31712266, 27999433, 29445128, 26283547
Leads on, in another pathway, to: MLKL binds ITCH

6. MLKL binds PIPs
Reaction: PIPs [plasma membrane] + p-S-RIPK1:p-S199,227-RIPK3:p-T357,S358-MLKL oligomer [cytosol] -> RIP1:RIP3:MLKL oligomer:PIPs [plasma membrane]
Inhibited by: p-S-RIPK1:p-S199,227-RIPK3:p-T357,S358-MLKL oligomer:PDCD6IP:SDCBP [cytosol] | p-S-RIPK1:p-S199,227-RIPK3:p-T357,S358-MLKL oligomer:FLOT1:FLOT2 [plasma membrane]
Where:
  PIPs = any of PIP3, PIP2, PI4P
  PIP3 = 1-phosphatidyl-1D-myo-inositol 3,4,5-trisphosphate(7-)
  PIP2 = 1-phosphatidyl-1D-myo-inositol 4,5-bisphosphate(5-)
  PI4P = 1-phosphatidyl-1D-myo-inositol 4-phosphate
  p-S-RIPK1:p-S199,227-RIPK3:p-T357,S358-MLKL oligomer = complex of p-T357,S358-MLKL oligomer, p-S-RIPK1:p-S199,227-RIPK3 oligomer
  RIP1:RIP3:MLKL oligomer:PIPs = complex of PIPs, p-S-RIPK1:p-S199,227-RIPK3:p-T357,S358-MLKL oligomer
  p-S-RIPK1:p-S199,227-RIPK3:p-T357,S358-MLKL oligomer:PDCD6IP:SDCBP = complex of SDCBP, p-S-RIPK1:p-S199,227-RIPK3:p-T357,S358-MLKL oligomer, Pdcd6ip
  p-S-RIPK1:p-S199,227-RIPK3:p-T357,S358-MLKL oligomer:FLOT1:FLOT2 = complex of p-S-RIPK1:p-S199,227-RIPK3:p-T357,S358-MLKL oligomer, FLOT1:FLOT2
  FLOT1:FLOT2 = complex of FLOT1, FLOT2
PMID: 24316671, 24703947, 26853145, 28650960, 28388412, 25220470, 28666573, 24813885, 31138766

Members (sub-pathways included) (31): A0A0G2JZE1, A0A0U5J7B5, B2RYE1, Birc2, Casp8, Cdc37, Cflar, D4A4T0, F7FLN8, Fadd, Fas, Faslg, Flot1, Flot2, Hsp90aa1, Itch, Mlkl, Ogt, Pdcd6ip, Prkn, Ripk1, Ripk3, Rps27a, Sdcbp, Tradd, Traf2, Uba52, Ubb, Ubc, Ube2l3, Xiap

These steps make up the pathway: RIPK1-mediated regulated necrosis
Reactome R-RNO-5213460; GO: necroptotic process (GO:0070266)

Parent pathway: Regulated Necrosis
Child pathways:
- Regulation of necroptotic cell death

PMID: 24703947, 24098568, 23410748, 19498109, 32561730, 22123964, 12181749, 17644308, 31553902, 34750357, 27999433, 32234780, 24059293, 24557836, 10969767, 24012422, 24507727, 21737330, 18408713, 23612963, 30509860, 22421439, 28666573, 16408008, 29681455, 24773756, 34999730, 22265413, 32561735, 19524512, 19524513, 24452471, 11101870, 10521396, 31712266, 29445128